NAD metabolism in Veillonella denticariosi JCM 15641
Subsystem of AGORA2 Veillonella denticariosi JCM 15641, a genome-scale metabolic model of Veillonella denticariosi JCM 15641, version 2.01. It holds 7 reactions and 9 genes.

reaction | equation | compartment | EC | gene rule | PMID
NAD Kinase | ATP + Nicotinamide adenine dinucleotide => ADP + proton + Nicotinamide adenine dinucleotide phosphate | cytosol | 2.7.1.23 | VEHSUH05_RS07045 | -
NAD kinase (dTTP) | dTTP + Nicotinamide adenine dinucleotide => dTDP + proton + Nicotinamide adenine dinucleotide phosphate | cytosol | 2.7.1.23 | VEHSUH05_RS07045 | -
nicotinamidase | Water + Nicotinamide => Nicotinate + Ammonium | cytosol | 3.5.1.19 | VEHSUH05_RS04265 | -
NAPRTase | proton + Nicotinate + 5-Phospho-alpha-D-ribose 1-diphosphate => Nicotinate D-ribonucleotide + Diphosphate | cytosol | 2.4.2.11 | VEHSUH05_RS01275 | -
Nicotinate-Nucleotide Adenylyltransferase | ATP + proton + Nicotinate D-ribonucleotide => Deamino-NAD+ + Diphosphate | cytosol | 2.7.7.1, 2.7.7.18 | VEHSUH05_RS06475 | -
NAD synthase (nh3) | ATP + Deamino-NAD+ + Ammonium => AMP + proton + Nicotinamide adenine dinucleotide + Diphosphate | cytosol | 6.3.1.5, 6.3.5.1 | VEHSUH05_RS01280 | -
Nicotinate-nucleotide dimethylbenzimidazole phosphoribosyltransferase | 5,6-Dimethylbenzimidazole + Nicotinate D-ribonucleotide => N1-(5-Phospho-alpha-D-ribosyl)-5,6-dimethylbenzimidazole + proton + Nicotinate | cytosol | 2.4.2.21 | VEHSUH05_RS02790 or VEHSUH05_RS03680 or VEHSUH05_RS03610 or VEHSUH05_RS02785 | -